Organism: Acer truncatum
Source: MapMan bin assignment (PLAZA 5.0)

Genes assigned to this bin (1):
- Atru.chr7.1566

MapMan bin: Lipid metabolism > lipid A biosynthesis > UDP-N-acetylglucosamine O-acyltransferase (LpxA)
Identifier: 5.6.1
Parent bin: Lipid metabolism > lipid A biosynthesis
